EMBL GEMs Amphritea atlantica DSM 18887: Transport, extracellular
Organism: Amphritea atlantica DSM 18887
24 reactions and 23 genes.
The model file names no subsystems; reactions are grouped by the subsystem or pathway that their identifiers have in BiGG, VMH, KEGG or MetaCyc, so a group may be only a fragment of its pathway.

- Acetaldehyde [extracellular space] <-> Acetaldehyde [cytosol]. Acetaldehyde reversible transport, spontaneous (no gene).
- Adenine [extracellular space] + H+ [extracellular space] -> Adenine [cytosol] + H+ [cytosol]. Adenine transport in via proton symport, encoded by WP_091352537.1.
- L-Alanine [extracellular space] + H+ [extracellular space] <-> L-Alanine [cytosol] + H+ [cytosol]. L alanine reversible transport via proton symport, encoded by WP_091354271.1 or WP_091359612.1.
- L-Alanine [extracellular space] + Sodium [extracellular space] -> L-Alanine [cytosol] + Sodium [cytosol]. Alanine-Sodium symporter, encoded by WP_091352819.1.
- Benzoate [extracellular space] <-> Benzoate [cytosol]. Benzoate transport (diffusion), spontaneous (no gene).
- Choline [extracellular space] + H+ [extracellular space] <-> Choline [cytosol] + H+ [cytosol]. Choline transport via proton symport, encoded by WP_091362150.1.
- Succinate [cytosol] + Citrate [extracellular space] -> Citrate [cytosol] + Succinate [extracellular space]. Citrate transport via succinate antiport, encoded by WP_091356063.1.
- CO2 [extracellular space] <-> CO2 [cytosol]. CO2 transporter via diffusion, spontaneous (no gene).
- Ethanolamine [extracellular space] <-> Ethanolamine [cytosol]. Ethanolamine transport via diffusion  extracellular, encoded by WP_091353588.1.
- Guanine [extracellular space] + H+ [extracellular space] -> Guanine [cytosol] + H+ [cytosol]. Guanine reversible transport via proton symport, encoded by WP_091352537.1.
- H2O [extracellular space] <-> H2O [cytosol]. H2O transport via diffusion, spontaneous (no gene).
- Hydrogen sulfide [extracellular space] <-> Hydrogen sulfide [cytosol]. H2St, spontaneous (no gene).
- H+ [extracellular space] + Potassium [extracellular space] -> H+ [cytosol] + Potassium [cytosol]. Potassium reversible transport  via proton symport, encoded by WP_091354284.1 or WP_091358235.1 or WP_091359022.1.
- Sodium [cytosol] + H+ [extracellular space] -> H+ [cytosol] + Sodium [extracellular space]. Sodium proton antiporter  HNA is 11, encoded by WP_091353683.1 or WP_091358095.1 or WP_091358906.1.
- 2 Sodium [cytosol] + 3 H+ [extracellular space] -> 3 H+ [cytosol] + 2 Sodium [extracellular space]. Sodium proton antiporter (H:NA is 1.5), encoded by WP_091358287.1.
- Ammonium [extracellular space] <-> Ammonium [cytosol]. Ammonia reversible transport, encoded by WP_091353218.1 or WP_091353226.1 (can also be spontaneous).
- NMN [extracellular space] -> NMN [cytosol]. NMN permease, encoded by WP_091353422.1.
- O2 [extracellular space] <-> O2 [cytosol]. O2 transport  diffusion, spontaneous (no gene).
- H+ [extracellular space] + Phosphate [extracellular space] <-> H+ [cytosol] + Phosphate [cytosol]. Phosphate reversible transport via symport, encoded by WP_091354802.1.
- H+ [extracellular space] + L-Proline [extracellular space] <-> H+ [cytosol] + L-Proline [cytosol]. L proline reversible transport via proton symport, encoded by WP_091361034.1.
- Sodium [extracellular space] + L-Proline [extracellular space] -> Sodium [cytosol] + L-Proline [cytosol]. Na+/Proline-L symporter, encoded by WP_091353166.1 or WP_091361034.1.
- 2 Sodium [extracellular space] + Sulfate [extracellular space] -> 2 Sodium [cytosol] + Sulfate [cytosol]. SO4t4 2, encoded by WP_091358794.1.
- Spermidine [cytosol] + H+ [extracellular space] -> H+ [cytosol] + Spermidine [extracellular space]. Spermidine transport out via proton antiport, encoded by WP_091358782.1.
- Uracil [extracellular space] <-> Uracil [cytosol]. Uracil transport via facilated diffusion, encoded by WP_091359942.1.